# Amino sugar and nucleotide sugar metabolism - Luteibacter aegosomatissinici
KEGG pathway laeo00520
Organism: Luteibacter aegosomatissinici (Prokaryotes > Bacteria > other Gammaproteobacteria > Luteibacter)
The steps and any description are KEGG's general ones. This genome's genes are matched to them by orthology.
Only part of this genome's gene assignments is listed here.
Class: Metabolism > Glycan biosynthesis and metabolism

UDP-MurNAc biosynthesis, Fru-6P => UDP-MurNAc (module M00995, complete in this genome):
1. D-Fructose 6-phosphate => D-Glucosamine 6-phosphate. L-Glutamine + D-Fructose 6-phosphate <=> L-Glutamate + D-Glucosamine 6-phosphate (R00768, EC 2.6.1.16). Catalysed by glutamine---fructose-6-phosphate transaminase (isomerizing): glmS (L2Y97_04265), L2Y97_21740.
2. D-Glucosamine 6-phosphate <=> alpha-D-Glucosamine 1-phosphate. alpha-D-Glucosamine 1-phosphate <=> D-Glucosamine 6-phosphate (R02060, EC 5.4.2.10). Catalysed by phosphoglucosamine mutase: glmM (L2Y97_13620).
3. alpha-D-Glucosamine 1-phosphate => N-Acetyl-alpha-D-glucosamine 1-phosphate. Acetyl-CoA + alpha-D-Glucosamine 1-phosphate <=> CoA + N-Acetyl-alpha-D-glucosamine 1-phosphate (R05332, EC 2.3.1.157). Catalysed by bifunctional UDP-N-acetylglucosamine pyrophosphorylase / glucosamine-1-phosphate N-acetyltransferase: glmU (L2Y97_01450).
4. N-Acetyl-alpha-D-glucosamine 1-phosphate => UDP-N-acetyl-alpha-D-glucosamine. UTP + N-Acetyl-alpha-D-glucosamine 1-phosphate <=> Diphosphate + UDP-N-acetyl-alpha-D-glucosamine (R00416, EC 2.7.7.23). Catalysed by bifunctional UDP-N-acetylglucosamine pyrophosphorylase / glucosamine-1-phosphate N-acetyltransferase: glmU.
5. UDP-N-acetyl-alpha-D-glucosamine => UDP-N-acetyl-3-(1-carboxyvinyl)-D-glucosamine. Phosphoenolpyruvate + UDP-N-acetyl-alpha-D-glucosamine <=> UDP-N-acetyl-3-(1-carboxyvinyl)-D-glucosamine + Orthophosphate (R00660, EC 2.5.1.7). Catalysed by UDP-N-acetylglucosamine 1-carboxyvinyltransferase: murA (L2Y97_04660).
6. UDP-N-acetyl-3-(1-carboxyvinyl)-D-glucosamine => UDP-N-acetylmuramate. UDP-N-acetylmuramate + NAD+ <=> UDP-N-acetyl-3-(1-carboxyvinyl)-D-glucosamine + NADH + H+ (R03191, EC 1.3.1.98). Catalysed by UDP-N-acetylmuramate dehydrogenase: murB (L2Y97_15995). Alternatively: UDP-N-acetylmuramate + NADP+ <=> UDP-N-acetyl-3-(1-carboxyvinyl)-D-glucosamine + NADPH + H+ (R03192, EC 1.3.1.98). Catalysed by UDP-N-acetylmuramate dehydrogenase: murB.

UDP-Glc biosynthesis, Glc => UDP-Glc (module M00549, complete in this genome):
1. alpha-D-Glucose => alpha-D-Glucose 6-phosphate. ATP + alpha-D-Glucose <=> ADP + alpha-D-Glucose 6-phosphate (R01786, EC 2.7.1.2). Catalysed by glucokinase: glk (L2Y97_21690).
2. alpha-D-Glucose 6-phosphate <=> D-Glucose 1-phosphate. D-Glucose 1-phosphate <=> alpha-D-Glucose 6-phosphate (R00959, EC 5.4.2.2). Catalysed by phosphoglucomutase: pgm (L2Y97_11170).
3. D-Glucose 1-phosphate <=> UDP-glucose. Reaction R00289.

UDP-MurNAc biosynthesis, anhMurNAc => UDP-MurNAc (module M00996, complete in this genome):
1. 1,6-Anhydro-N-acetyl-beta-muramate => N-Acetylmuramic acid 6-phosphate. ATP + 1,6-Anhydro-N-acetyl-beta-muramate + H2O <=> ADP + N-Acetylmuramic acid 6-phosphate (R12755, EC 2.7.1.170). Catalysed by anhydro-N-acetylmuramic acid kinase: L2Y97_21045.
2. N-Acetylmuramic acid 6-phosphate => N-Acetylmuramate. Reaction R11785.
3. N-Acetylmuramate => N-Acetylmuramic acid alpha-1-phosphate. Reaction R11024.
4. N-Acetylmuramic acid alpha-1-phosphate => UDP-N-acetylmuramate. N-Acetylmuramic acid alpha-1-phosphate + UTP <=> UDP-N-acetylmuramate + Diphosphate (R11025, EC 2.7.7.99). Catalysed by N-acetyl-alpha-D-muramate 1-phosphate uridylyltransferase: L2Y97_17535.

Further reactions:
- UDP-glucuronate <=> UDP-D-galacturonate (R01385, EC 5.1.3.6). Catalysed by UDP-glucuronate 4-epimerase: L2Y97_15965.
- UDP-glucose <=> UDP-alpha-D-galactose (R00291, EC 5.1.3.2). Catalysed by UDP-glucose 4-epimerase: galE (L2Y97_09965), galE (L2Y97_11985).
- Chitin => N-Acetyl-D-glucosamine. Chitin + H2O <=> N-Acetyl-D-glucosamine + Chitin (R01206, EC 3.2.1.14). Catalysed by chitinase: L2Y97_11580.
- N-Acetyl-D-glucosamine 6-phosphate => D-Glucosamine 6-phosphate. N-Acetyl-D-glucosamine 6-phosphate + H2O <=> D-Glucosamine 6-phosphate + Acetate (R02059, EC 3.5.1.25). Catalysed by N-acetylglucosamine-6-phosphate deacetylase: nagA (L2Y97_21745).
- Chitin => Chitobiose. Chitin + H2O <=> Chitobiose + Chitin (R02334, EC 3.2.1.14). Catalysed by chitinase: L2Y97_11580.
- Chitobiose => N-Acetyl-D-glucosamine. Chitobiose + H2O <=> 2 N-Acetyl-D-glucosamine (R00022, EC 3.2.1.52). Catalysed by beta-N-acetylhexosaminidase: nagZ (L2Y97_09215); hexosaminidase: L2Y97_21680.
- alpha-D-Glucose 6-phosphate <=> beta-D-Fructose 6-phosphate (R02740, EC 5.3.1.9). Catalysed by glucose-6-phosphate isomerase: pgi (L2Y97_14985).
- alpha-D-Glucose 6-phosphate <=> D-Fructose 6-phosphate (R13199, EC 5.3.1.9). Catalysed by glucose-6-phosphate isomerase: pgi.
- D-Glucose 1-phosphate => dTDP-glucose. dTTP + D-Glucose 1-phosphate <=> Diphosphate + dTDP-glucose (R02328, EC 2.7.7.24). Catalysed by glucose-1-phosphate thymidylyltransferase: rfbA (L2Y97_04315).

Modules complete in this genome:
- UDP-Glc biosynthesis, Glc => UDP-Glc (M00549)
- UDP-GlcNAc biosynthesis, prokaryotes, Fru-6P => UDP-GlcNAc (M00909)
- UDP-MurNAc biosynthesis, Fru-6P => UDP-MurNAc (M00995)
- UDP-GlcA/GalA biosynthesis, UDP-Glc => UDP-GlcA => UDP-GalA (M00999)
- UDP-MurNAc biosynthesis, anhMurNAc => UDP-MurNAc (M00996)
